Clusters of the STRING functional association network
Organism: Cynara cardunculus var. scolymus
Each line gives the genes, then the name.

Ccrd_005833, Ccrd_001679, Ccrd_016275, Ccrd_005700, Ccrd_023001 -> Synthesis of PS, and Tafazzin
Ccrd_025261, Ccrd_008170, Ccrd_004332, Ccrd_003131, Ccrd_002894, Ccrd_022500, Ccrd_022175, Ccrd_021466, Ccrd_020432, Ccrd_020162, Ccrd_014207, Ccrd_013183, Ccrd_011993, Ccrd_008905, Ccrd_021464 -> Synthesis of PE, and Choline-phosphate cytidylyltransferase activity
Ccrd_025261, Ccrd_008170, Ccrd_004332, Ccrd_002894, Ccrd_022175, Ccrd_020432 -> Phosphonate and phosphinate metabolism, and Choline/ethanolamine kinase
Ccrd_003131, Ccrd_022500, Ccrd_021466, Ccrd_008905, Ccrd_021464 -> Acetyl-CoA carboxylase, alpha subunit
Ccrd_026336, Ccrd_026277, Ccrd_025704, Ccrd_025283, Ccrd_024734, Ccrd_008956, Ccrd_006873, Ccrd_005374, Ccrd_004146, Ccrd_001597, Ccrd_001166, Ccrd_000988, Ccrd_000625, Ccrd_000591, Ccrd_000366, Ccrd_000142, Ccrd_021322, Ccrd_020781, Ccrd_020621, MED20, Ccrd_017683, Ccrd_016485, Ccrd_016367, Ccrd_015890, Ccrd_014399, Ccrd_014047, Ccrd_013237, Ccrd_012895, Ccrd_012896, Ccrd_011540, Ccrd_010522, Ccrd_010201, Ccrd_009934, Ccrd_009471, Ccrd_026312, Ccrd_002958, Ccrd_002661, Ccrd_001011, Ccrd_023668, Ccrd_022755, Ccrd_021846, Ccrd_019662, Ccrd_018648, Ccrd_009661, Ccrd_008373, Ccrd_008028, Ccrd_021422, Ccrd_020762, Ccrd_020181, Ccrd_019077 -> Sphingolipid metabolic process
Ccrd_026336, Ccrd_026277, Ccrd_025704, Ccrd_024734, Ccrd_008956, Ccrd_006873, Ccrd_005374, Ccrd_004146, Ccrd_001597, Ccrd_001166, Ccrd_000988, Ccrd_000625, Ccrd_000591, Ccrd_000366, Ccrd_000142, Ccrd_020781, Ccrd_020621, MED20, Ccrd_017683, Ccrd_016367, Ccrd_015890, Ccrd_014399, Ccrd_014047, Ccrd_013237, Ccrd_012895, Ccrd_012896, Ccrd_011540, Ccrd_010522, Ccrd_010201, Ccrd_009934, Ccrd_009471, Ccrd_002958, Ccrd_002661, Ccrd_001011, Ccrd_023668, Ccrd_022755, Ccrd_021846, Ccrd_018648, Ccrd_009661, Ccrd_008373, Ccrd_008028, Ccrd_021422, Ccrd_020762, Ccrd_020181, Ccrd_019077 -> Sphingolipid metabolic process
Ccrd_026336, Ccrd_025704, Ccrd_024734, Ccrd_008956, Ccrd_006873, Ccrd_005374, Ccrd_004146, Ccrd_001597, Ccrd_001166, Ccrd_000988, Ccrd_000625, Ccrd_000366, Ccrd_000142, Ccrd_020781, Ccrd_020621, MED20, Ccrd_016367, Ccrd_015890, Ccrd_014399, Ccrd_014047, Ccrd_013237, Ccrd_011540, Ccrd_010522, Ccrd_010201, Ccrd_009471, Ccrd_002958, Ccrd_001011, Ccrd_023668, Ccrd_021846, Ccrd_018648, Ccrd_009661, Ccrd_008373, Ccrd_021422, Ccrd_020762, Ccrd_019077 -> Sphingolipid metabolic process
Ccrd_024734, Ccrd_006873, Ccrd_004146, Ccrd_001166, Ccrd_000988, Ccrd_000366, Ccrd_020781, Ccrd_020621, MED20, Ccrd_016367, Ccrd_015890, Ccrd_014399, Ccrd_014047, Ccrd_013237, Ccrd_011540, Ccrd_010522, Ccrd_010201, Ccrd_001011, Ccrd_023668, Ccrd_021846, Ccrd_018648, Ccrd_008373, Ccrd_021422, Ccrd_020762 -> Sphingolipid metabolism, and sphinganine-1-phosphate aldolase activity
Ccrd_024734, Ccrd_006873, Ccrd_004146, Ccrd_001166, Ccrd_000988, Ccrd_020781, Ccrd_020621, Ccrd_015890, Ccrd_014399, Ccrd_014047, Ccrd_011540, Ccrd_010522, Ccrd_001011, Ccrd_023668, Ccrd_021846, Ccrd_018648, Ccrd_021422, Ccrd_020762 -> Sphingolipid metabolism, and Diacylglycerol kinase catalytic domain
Ccrd_004146, Ccrd_000988, Ccrd_020781, Ccrd_020621, Ccrd_014399, Ccrd_014047, Ccrd_001011, Ccrd_023668, Ccrd_021846, Ccrd_021422, Ccrd_020762 -> Sphingolipid metabolism
Ccrd_000988, Ccrd_020781, Ccrd_014399, Ccrd_001011, Ccrd_021422, Ccrd_020762 -> Sphingolipid metabolism
Ccrd_026336, Ccrd_025704, Ccrd_008956, Ccrd_005374, Ccrd_001597, Ccrd_000142 -> Linoleic acid (LA) metabolism, and Fatty acid alpha-hydroxylase activity
Ccrd_026767, Ccrd_025024, Ccrd_004960, Ccrd_020589, Ccrd_013423 -> Mixed, incl. Noc2p family, and CEBPZ/Mak21-like
Ccrd_026277, Ccrd_000591, Ccrd_017683, Ccrd_012895, Ccrd_012896, Ccrd_009934, Ccrd_002661, Ccrd_022755, Ccrd_008028, Ccrd_020181 -> ORMDL family, and C-palmitoyltransferase activity
Ccrd_000591, Ccrd_017683, Ccrd_009934, Ccrd_022755, Ccrd_008028 -> Palmitoyltransferase complex
Ccrd_023936, Ccrd_025015, Ccrd_024139, Ccrd_026879, Ccrd_026793, Ccrd_008528, Ccrd_007552, Ccrd_006978, Ccrd_005072, Ccrd_005071, Ccrd_004537, Ccrd_003653, Ccrd_003173, Ccrd_003129, Ccrd_000249, Ccrd_000200, Ccrd_023886, Ccrd_023094, Ccrd_021324, Ccrd_019946, Ccrd_019740, Ccrd_018256, Ccrd_018203, Ccrd_018029, Ccrd_017838, Ccrd_017615, Ccrd_017212, Ccrd_016819, Ccrd_016204, Ccrd_014945, Ccrd_014627, Ccrd_013517, Ccrd_012894, Ccrd_010109, Ccrd_010108, Ccrd_009685, Ccrd_004711, Ccrd_004712, Ccrd_002460, Ccrd_001706, Ccrd_023004, Ccrd_020948, Ccrd_019138, Ccrd_019014, Ccrd_018701, Ccrd_017839, Ccrd_016606, Ccrd_010659, Ccrd_023883, Ccrd_022321, Ccrd_016249, Ccrd_010509, Ccrd_009228 -> Inositol phosphate metabolism, and Synthesis of PIPs at the late endosome membrane
Ccrd_023936, Ccrd_025015, Ccrd_024139, Ccrd_026793, Ccrd_007552, Ccrd_006978, Ccrd_005072, Ccrd_005071, Ccrd_004537, Ccrd_003129, Ccrd_000249, Ccrd_000200, Ccrd_023886, Ccrd_023094, Ccrd_021324, Ccrd_019946, Ccrd_019740, Ccrd_018256, Ccrd_018029, Ccrd_016819, Ccrd_016204, Ccrd_014627, Ccrd_012894, Ccrd_010109, Ccrd_010108, Ccrd_009685, Ccrd_001706, Ccrd_023004, Ccrd_020948, Ccrd_019138, Ccrd_019014, Ccrd_018701, Ccrd_016606, Ccrd_023883, Ccrd_022321, Ccrd_016249 -> Inositol phosphate metabolism, and Synthesis of PIPs at the late endosome membrane
Ccrd_006978, Ccrd_005072, Ccrd_005071, Ccrd_000249, Ccrd_000200, Ccrd_023886, Ccrd_023094, Ccrd_021324, Ccrd_016204, Ccrd_010108, Ccrd_001706, Ccrd_023004, Ccrd_016606, Ccrd_023883, Ccrd_016249 -> Synthesis of PIPs at the late endosome membrane
Ccrd_006978, Ccrd_021324, Ccrd_016204, Ccrd_001706, Ccrd_016249 -> PAS complex, and SacI homology domain
Ccrd_005071, Ccrd_023886, Ccrd_023094, Ccrd_010108, Ccrd_023004, Ccrd_023883 -> 1-phosphatidylinositol-3-phosphate 5-kinase activity, and Polyphosphoinositide phosphatase Fig4-like
Ccrd_025015, Ccrd_024139, Ccrd_007552, Ccrd_004537, Ccrd_003129, Ccrd_019946, Ccrd_019740, Ccrd_018029, Ccrd_016819, Ccrd_014627, Ccrd_012894, Ccrd_009685, Ccrd_019138, Ccrd_019014, Ccrd_018701, Ccrd_022321 -> Inositol phosphate metabolism
Ccrd_024139, Ccrd_007552, Ccrd_004537, Ccrd_003129, Ccrd_019740, Ccrd_018029, Ccrd_016819, Ccrd_014627, Ccrd_012894, Ccrd_009685, Ccrd_018701 -> Phospholipase C, catalytic domain (part), and phosphatidylinositol-4-phosphate phosphatase activity
Ccrd_024139, Ccrd_004537, Ccrd_003129, Ccrd_019740, Ccrd_018701 -> Phosphoinositide 3-kinase, accessory (PIK) domain, and phosphatidylinositol-4-phosphate phosphatase activity
Ccrd_008078, Ccrd_004052, Ccrd_021553, Ccrd_019493, Ccrd_015996, Ccrd_010163, Ccrd_000679, Ccrd_019959, Ccrd_009147, Ccrd_021801 -> Mixed, incl. GTP-binding protein, orthogonal bundle domain superfamily, and PA2G4 family
Ccrd_026879, Ccrd_008528, Ccrd_003653, Ccrd_003173, Ccrd_018203, Ccrd_017838, Ccrd_017615, Ccrd_017212, Ccrd_014945, Ccrd_013517, Ccrd_004711, Ccrd_004712, Ccrd_002460, Ccrd_017839, Ccrd_010659, Ccrd_010509, Ccrd_009228 -> Mixed, incl. Protein NPG1-like, and Hyccin
Ccrd_026879, Ccrd_017838, Ccrd_017615, Ccrd_017212, Ccrd_014945, Ccrd_004711, Ccrd_004712, Ccrd_002460, Ccrd_017839, Ccrd_010659, Ccrd_010509, Ccrd_009228 -> Mixed, incl. Protein NPG1-like, and Hyccin
Ccrd_017615, Ccrd_017212, Ccrd_014945, Ccrd_004711, Ccrd_004712, Ccrd_002460, Ccrd_010659 -> Mixed, incl. Hyccin, and PI4-kinase, N-terminal
Ccrd_026088, Ccrd_026025, Ccrd_025783, Ccrd_005802, Ccrd_005800, Ccrd_005222, Ccrd_001190, Ccrd_001067, Ccrd_000563, Ccrd_000275, Ccrd_023687, Ccrd_022994, Ccrd_019854, Ccrd_019708, Ccrd_018638, Ccrd_018089, Ccrd_016840, Ccrd_016741, Ccrd_016607, Ccrd_015743, Ccrd_014845, Ccrd_014272, Ccrd_012486, Ccrd_009619, Ccrd_025187, Ccrd_008802, Ccrd_003862, Ccrd_011100, Ccrd_015548 -> Mixed, incl. Inositol metabolic process, and 3(2),5-bisphosphate nucleotidase activity
Ccrd_026088, Ccrd_025783, Ccrd_005802, Ccrd_005800, Ccrd_005222, Ccrd_001190, Ccrd_001067, Ccrd_000563, Ccrd_023687, Ccrd_022994, Ccrd_019854, Ccrd_019708, Ccrd_018638, Ccrd_016840, Ccrd_016741, Ccrd_015743, Ccrd_014845, Ccrd_012486, Ccrd_025187, Ccrd_008802, Ccrd_003862, Ccrd_015548 -> Inositol metabolic process, and Inositol phosphate biosynthetic process
Ccrd_026088, Ccrd_005802, Ccrd_005800, Ccrd_000563, Ccrd_023687, Ccrd_022994, Ccrd_018638, Ccrd_016840, Ccrd_016741, Ccrd_014845, Ccrd_012486, Ccrd_025187, Ccrd_008802, Ccrd_015548 -> Inositol trisphosphate kinase activity, and Synthesis of pyrophosphates in the cytosol
Ccrd_000563, Ccrd_023687, Ccrd_022994, Ccrd_016840, Ccrd_016741, Ccrd_014845, Ccrd_025187, Ccrd_015548 -> Inositol trisphosphate kinase activity, and Inositol-pentakisphosphate 2-kinase
Ccrd_004052, Ccrd_019493, Ccrd_015996, Ccrd_000679, Ccrd_021801 -> Mixed, incl. NOG1, N-terminal helical domain, and TRASH domain
Ccrd_026088, Ccrd_005802, Ccrd_005800, Ccrd_018638, Ccrd_008802 -> Inositol monophosphatase, metal-binding site, and Inositol-pentakisphosphate 2-kinase
Ccrd_025783, Ccrd_001190, Ccrd_019854, Ccrd_019708, Ccrd_015743, Ccrd_003862 -> Inositol biosynthetic process, and Inositol oxygenase
Ccrd_026025, Ccrd_000275, Ccrd_018089, Ccrd_014272, Ccrd_009619, Ccrd_011100 -> Mixed, incl. 3(2),5-bisphosphate nucleotidase activity, and Adaptor protein Cbl, N-terminal domain superfamily
Ccrd_026760, Ccrd_026029, Ccrd_024030, Ccrd_008771, Ccrd_008566, Ccrd_007894, Ccrd_007249, Ccrd_006117, Ccrd_004225, Ccrd_003908, Ccrd_002989, Ccrd_002525, Ccrd_000174, Ccrd_022689, Ccrd_022567, Ccrd_021517, Ccrd_020960, Ccrd_020962, Ccrd_020788, Ccrd_020067, Ccrd_019288, Ccrd_017633, Ccrd_017161, Ccrd_016923, Ccrd_016719, Ccrd_016671, Ccrd_015701, Ccrd_015356, Ccrd_014641, Ccrd_014352, Ccrd_013995, Ccrd_012742, Ccrd_012744, Ccrd_011705, Ccrd_009408, Ccrd_024042, Ccrd_001880, Ccrd_021554, Ccrd_019158, Ccrd_014642, Ccrd_014167, Ccrd_013207, Ccrd_012817, Ccrd_012268, Ccrd_011892, Ccrd_011186, Ccrd_025838, Ccrd_007504, Ccrd_002676, Ccrd_002677, Ccrd_012371 -> Major intrinsic protein, and Glycerophosphodiester phosphodiesterase domain
Ccrd_026760, Ccrd_026029, Ccrd_024030, Ccrd_008771, Ccrd_008566, Ccrd_007894, Ccrd_007249, Ccrd_006117, Ccrd_004225, Ccrd_003908, Ccrd_002989, Ccrd_002525, Ccrd_000174, Ccrd_022689, Ccrd_022567, Ccrd_020960, Ccrd_020962, Ccrd_020788, Ccrd_020067, Ccrd_019288, Ccrd_017633, Ccrd_017161, Ccrd_016923, Ccrd_016719, Ccrd_016671, Ccrd_015701, Ccrd_015356, Ccrd_014641, Ccrd_014352, Ccrd_012742, Ccrd_012744, Ccrd_011705, Ccrd_024042, Ccrd_001880, Ccrd_019158, Ccrd_014642, Ccrd_014167, Ccrd_013207, Ccrd_012817, Ccrd_012268, Ccrd_011892, Ccrd_011186, Ccrd_007504, Ccrd_002676, Ccrd_002677, Ccrd_012371 -> Major intrinsic protein, and Glycerophosphodiester phosphodiesterase domain
Ccrd_026760, Ccrd_026029, Ccrd_008771, Ccrd_008566, Ccrd_007894, Ccrd_007249, Ccrd_006117, Ccrd_004225, Ccrd_002989, Ccrd_002525, Ccrd_000174, Ccrd_022689, Ccrd_022567, Ccrd_020960, Ccrd_020962, Ccrd_020788, Ccrd_020067, Ccrd_019288, Ccrd_017161, Ccrd_016719, Ccrd_014641, Ccrd_012742, Ccrd_012744, Ccrd_011705, Ccrd_024042, Ccrd_019158, Ccrd_014642, Ccrd_014167, Ccrd_013207, Ccrd_012268, Ccrd_011186, Ccrd_002676, Ccrd_002677, Ccrd_012371 -> Major intrinsic protein, and Glycerophosphodiester phosphodiesterase domain
Ccrd_026760, Ccrd_026029, Ccrd_008771, Ccrd_008566, Ccrd_007894, Ccrd_006117, Ccrd_004225, Ccrd_002989, Ccrd_002525, Ccrd_000174, Ccrd_022689, Ccrd_022567, Ccrd_020960, Ccrd_020962, Ccrd_020067, Ccrd_019288, Ccrd_016719, Ccrd_014641, Ccrd_012742, Ccrd_012744, Ccrd_011705, Ccrd_014642, Ccrd_014167, Ccrd_012268, Ccrd_011186, Ccrd_002676, Ccrd_002677, Ccrd_012371 -> Major intrinsic protein, conserved site, and Glycerophosphodiester phosphodiesterase domain
Ccrd_026760, Ccrd_008771, Ccrd_008566, Ccrd_007894, Ccrd_006117, Ccrd_004225, Ccrd_002989, Ccrd_002525, Ccrd_000174, Ccrd_022689, Ccrd_022567, Ccrd_020960, Ccrd_020962, Ccrd_020067, Ccrd_019288, Ccrd_016719, Ccrd_014641, Ccrd_011705, Ccrd_012268, Ccrd_011186, Ccrd_002676, Ccrd_002677, Ccrd_012371 -> Major intrinsic protein, conserved site, and Glycerophosphodiester phosphodiesterase domain
